Organism: Cupriavidus basilensis. Proteins placed by automatic annotation (unreviewed entries).

Member: UDP-glucose 4-epimerase (EC 5.1.3.2). Genes: RR42_s3154 (A0A0C4YQK3)
  UDP-alpha-D-glucose = UDP-alpha-D-galactose [RHEA:22168]

Pathway: galactose metabolism (carbohydrate metabolism) in Cupriavidus basilensis.
